Organism: Setaria italica
Source: MapMan bin assignment (PLAZA 5.0)

Genes assigned to this bin (2):
- Seita.1G220000
- Seita.6G077300

MapMan bin: Cytoskeleton organisation > microfilament network > actin polymerisation > Arp2/3 actin polymerization initiation complex > component Arp3
Identifier: 20.2.2.1.2
Parent bin: Cytoskeleton organisation > microfilament network > actin polymerisation > Arp2/3 actin polymerization initiation complex
